MapMan bin: RNA processing > pre-RNA splicing > spliceosome-associated non-snRNP MOS4-associated complex (MAC) > core components
Species: Manihot esculenta
Database: MapMan bin assignment (MapMan store resource 540)
Identifier: 16.1.3.1
Parent bin: RNA processing > pre-RNA splicing > spliceosome-associated non-snRNP MOS4-associated complex (MAC)
Child terms with annotated genes: RNA processing > pre-RNA splicing > spliceosome-associated non-snRNP MOS4-associated complex (MAC) > core components > component MOS4 (1); RNA processing > pre-RNA splicing > spliceosome-associated non-snRNP MOS4-associated complex (MAC) > core components > component CDC5/MAC1 (2); RNA processing > pre-RNA splicing > spliceosome-associated non-snRNP MOS4-associated complex (MAC) > core components > component PRL1/MAC2 (1); RNA processing > pre-RNA splicing > spliceosome-associated non-snRNP MOS4-associated complex (MAC) > core components > component MAC3 (2)

RNA processing > pre-RNA splicing > spliceosome-associated non-snRNP MOS4-associated complex (MAC) > core components > component MOS4 (1):
- LOC110599988 (pre-mRNA-splicing factor SPF27 homolog)

RNA processing > pre-RNA splicing > spliceosome-associated non-snRNP MOS4-associated complex (MAC) > core components > component CDC5/MAC1 (2):
LOC110622870, LOC110621096

RNA processing > pre-RNA splicing > spliceosome-associated non-snRNP MOS4-associated complex (MAC) > core components > component PRL1/MAC2 (1):
LOC110611866

RNA processing > pre-RNA splicing > spliceosome-associated non-snRNP MOS4-associated complex (MAC) > core components > component MAC3 (2):
- LOC110601792 (pre-mRNA-processing factor 19 homolog 1)
- LOC110611212 (pre-mRNA-processing factor 19 homolog 1)
